Polyketide sugar unit biosynthesis - Vulcanisaeta moutnovskia
KEGG pathway vmo00523
Organism: Vulcanisaeta moutnovskia (Prokaryotes > Archaea > Thermoproteota > Vulcanisaeta)
Projected from a reference pathway through KEGG orthologs, so not all of it need apply to this organism.
Class: Metabolism > Metabolism of terpenoids and polyketides

## dTDP-L-Rha biosynthesis, Glc-1P => dTDP-L-Rha (module M00793, complete in this genome)
1) D-Glucose 1-phosphate => dTDP-glucose. dTTP + D-Glucose 1-phosphate <=> Diphosphate + dTDP-glucose (R02328, EC 2.7.7.24). Catalysed by glucose-1-phosphate thymidylyltransferase: VMUT_0078, VMUT_0267.
2) dTDP-glucose => dTDP-4-oxo-6-deoxy-D-glucose. dTDP-glucose <=> dTDP-4-oxo-6-deoxy-D-glucose + H2O (R06513, EC 4.2.1.46). Catalysed by dTDP-glucose 4,6-dehydratase: VMUT_0077.
3) dTDP-4-oxo-6-deoxy-D-glucose <=> dTDP-4-dehydro-beta-L-rhamnose (R06514, EC 5.1.3.13). Catalysed by dTDP-4-dehydrorhamnose 3,5-epimerase: VMUT_1220.
4) dTDP-4-dehydro-beta-L-rhamnose => dTDP-L-rhamnose. dTDP-L-rhamnose + NADP+ <=> dTDP-4-dehydro-beta-L-rhamnose + NADPH + H+ (R02777, EC 1.1.1.133). Catalysed by dTDP-4-dehydrorhamnose reductase: VMUT_0168.

## Modules complete in this genome
dTDP-L-Rha biosynthesis, Glc-1P => dTDP-L-Rha (M00793)
